A KEGG organism pathway
Organism: Oceanicaulis alexandrii (Prokaryotes > Bacteria > Alphaproteobacteria > Oceanicaulis)
Genes are placed on KEGG's reference pathway by orthology. The organism may not use every step.
Only part of this genome's gene assignments is listed here.

## Reaction sequence 1 (genes listed for only part of it)
(1) Tetrahydrofolate <=> 5,10-Methylenetetrahydrofolate. 5,10-Methylenetetrahydrofolate + Glycine + H2O <=> Tetrahydrofolate + L-Serine (R00945, EC 2.1.2.1). Catalysed by glycine hydroxymethyltransferase: glyA (ABWI01_01655).
(2) 5,10-Methylenetetrahydrofolate <=> 5,10-Methenyltetrahydrofolate. 5,10-Methylenetetrahydrofolate + NADP+ <=> 5,10-Methenyltetrahydrofolate + NADPH (R01220, EC 1.5.1.5). Catalysed by methylenetetrahydrofolate dehydrogenase (NADP+) / methenyltetrahydrofolate cyclohydrolase: folD (ABWI01_08300).
(3) 5,10-Methenyltetrahydrofolate <=> 10-Formyltetrahydrofolate. 5,10-Methenyltetrahydrofolate + H2O <=> 10-Formyltetrahydrofolate + H+ (R01655, EC 3.5.4.9). Catalysed by methylenetetrahydrofolate dehydrogenase (NADP+) / methenyltetrahydrofolate cyclohydrolase: folD.
(4) 10-Formyltetrahydrofolate <=> Tetrahydrofolate. Reaction R00943.

## Reaction sequence 2 (genes listed for only part of it)
(1) L-Methionine => S-Adenosyl-L-methionine. Orthophosphate + Diphosphate + S-Adenosyl-L-methionine <=> ATP + L-Methionine + H2O (R00177, EC 2.5.1.6). Catalysed by S-adenosylmethionine synthetase: metK (ABWI01_08730).
(2) S-Adenosyl-L-methionine => S-Adenosyl-L-homocysteine. S-Adenosyl-L-methionine + DNA cytosine <=> S-Adenosyl-L-homocysteine + 5-Methylcytosine in DNA (R04858, EC 2.1.1.37). Catalysed by DNA (cytosine-5)-methyltransferase 1: ABWI01_03555, dcm (ABWI01_08545), ABWI01_12480.
(3) S-Adenosyl-L-homocysteine => L-Homocysteine. S-Adenosyl-L-homocysteine + H2O <=> Adenosine + L-Homocysteine (R00192, EC 3.13.2.1). Catalysed by adenosylhomocysteinase: ahcY (ABWI01_07550).
(4) L-Serine + L-Homocysteine => L-Cystathionine. Reaction R01290.

## Further reactions
  5-Methyltetrahydrofolate <=> Tetrahydrofolate. 5-Methyltetrahydrofolate + L-Homocysteine <=> Tetrahydrofolate + L-Methionine (R00946, EC 2.1.1.13). Catalysed by 5-methyltetrahydrofolate--homocysteine methyltransferase: metH (ABWI01_12720).
  Tetrahydrofolate <=> 5,10-Methylenetetrahydrofolate. [Protein]-S8-aminomethyldihydrolipoyllysine + Tetrahydrofolate <=> Dihydrolipoylprotein + 5,10-Methylenetetrahydrofolate + Ammonia (R04125, EC 2.1.2.10). Catalysed by glycine cleavage system T protein (aminomethyltransferase): gcvT (ABWI01_04765).
  5,10-Methylenetetrahydrofolate <=> Dihydrofolate. dUMP + 5,10-Methylenetetrahydrofolate <=> Dihydrofolate + dTMP (R02101, EC 2.1.1.45). Catalysed by thymidylate synthase: ABWI01_13010.
  Dihydrofolate <=> Tetrahydrofolate. Tetrahydrofolate + NAD+ <=> Dihydrofolate + NADH + H+ (R00936, EC 1.5.1.3). Catalysed by dihydrofolate reductase: ABWI01_13015.
  Dihydrofolate <=> Tetrahydrofolate. Tetrahydrofolate + NADP+ <=> Dihydrofolate + NADPH + H+ (R00939, EC 1.5.1.3). Catalysed by dihydrofolate reductase: ABWI01_13015.
  5,10-Methylenetetrahydrofolate => 5-Methyltetrahydrofolate. 5-Methyltetrahydrofolate + NAD+ <=> 5,10-Methylenetetrahydrofolate + NADH + H+ (R07168, EC 1.5.1.54). Catalysed by methylenetetrahydrofolate reductase (NADH): metF (ABWI01_12710).
  5,10-Methenyltetrahydrofolate => Folinic acid. Folinic acid <=> 5,10-Methenyltetrahydrofolate + H2O (R02300, EC 2.1.2.10). Catalysed by glycine cleavage system T protein (aminomethyltransferase): gcvT.
  Folinic acid => 5,10-Methenyltetrahydrofolate. ATP + Folinic acid + H+ <=> ADP + Orthophosphate + 5,10-Methenyltetrahydrofolate (R02301, EC 6.3.3.2). Catalysed by 5-formyltetrahydrofolate cyclo-ligase: ABWI01_11020.
  5,10-Methenyltetrahydrofolate => Tetrahydrofolate. 5'-Phosphoribosylglycinamide + 5,10-Methenyltetrahydrofolate + H2O <=> 5'-Phosphoribosyl-N-formylglycinamide + Tetrahydrofolate (R04326, EC 2.1.2.2). Catalysed by phosphoribosylglycinamide formyltransferase 1: purN (ABWI01_02575).
  10-Formyltetrahydrofolate <=> Tetrahydrofolate. 10-Formyltetrahydrofolate + 5'-Phosphoribosylglycinamide <=> Tetrahydrofolate + 5'-Phosphoribosyl-N-formylglycinamide (R04325, EC 2.1.2.2). Catalysed by phosphoribosylglycinamide formyltransferase 1: purN.
  10-Formyltetrahydrofolate <=> Tetrahydrofolate. 10-Formyltetrahydrofolate + 1-(5'-Phosphoribosyl)-5-amino-4-imidazolecarboxamide <=> Tetrahydrofolate + 1-(5'-Phosphoribosyl)-5-formamido-4-imidazolecarboxamide (R04560, EC 2.1.2.3). Catalysed by phosphoribosylaminoimidazolecarboxamide formyltransferase / IMP cyclohydrolase: purH (ABWI01_07585).
  Folate => Tetrahydrofolate. Tetrahydrofolate + 2 NAD+ <=> Folate + 2 NADH + 2 H+ (R00937, EC 1.5.1.3). Catalysed by dihydrofolate reductase: ABWI01_13015.
  Folate => Tetrahydrofolate. Tetrahydrofolate + 2 NADP+ <=> Folate + 2 NADPH + 2 H+ (R00940, EC 1.5.1.3). Catalysed by dihydrofolate reductase: ABWI01_13015.
  Folate <=> Dihydrofolate. Dihydrofolate + NAD+ <=> Folate + NADH + H+ (R02235, EC 1.5.1.3). Catalysed by dihydrofolate reductase: ABWI01_13015.
  Folate <=> Dihydrofolate. Dihydrofolate + NADP+ <=> Folate + NADPH + H+ (R02236, EC 1.5.1.3). Catalysed by dihydrofolate reductase: ABWI01_13015.

## Other genes on the map
  gcvPA (ABWI01_04755): (GenBank) aminomethyl-transferring glycine dehydrogenase subunit GcvPA [K00282; EC 1.4.4.2]
  gcvPB (ABWI01_04750): (GenBank) aminomethyl-transferring glycine dehydrogenase subunit GcvPB [K00283; EC 1.4.4.2]
  lpdA (ABWI01_01100): (GenBank) dihydrolipoyl dehydrogenase [K00382; EC 1.8.1.4]
  lpdA (ABWI01_09910): (GenBank) dihydrolipoyl dehydrogenase [K00382; EC 1.8.1.4]
  lpdA (ABWI01_12085): (GenBank) dihydrolipoyl dehydrogenase [K00382; EC 1.8.1.4]
  gcvH (ABWI01_04760): glycine cleavage system H protein [K02437]

Name of this pathway: One carbon pool by folate - Oceanicaulis alexandrii
KEGG pathway oax00670
Class: Metabolism > Metabolism of cofactors and vitamins

## Modules complete in this genome
  Tetrahydrofolate biosynthesis, GTP => THF (M00126)
  Glycine cleavage system (M00621)
